EMBL GEMs Tolumonas auensis DSM 9187: Anaplerotic Reactions
Organism: Tolumonas auensis DSM 9187
6 reactions and 7 genes.
The model file names no subsystems; reactions are grouped by the subsystem or pathway that their identifiers have in BiGG, VMH, KEGG or MetaCyc, so a group may be only a fragment of its pathway.

1. Malic enzyme (NAD) (ME1), EC 1.1.1.39
   L-Malate + NAD+ => CO2 + NADH + Pyruvate  (cytosol)
   Genes: WP_012728442.1 or WP_012728710.1

2. Malic enzyme (NADP) (ME2), EC 1.1.1.40
   L-Malate + NADP+ => CO2 + NADPH + Pyruvate  (cytosol)
   Genes: WP_012728442.1

3. Inorganic diphosphatase (PPA), EC 3.6.1.1
   H2O + Diphosphate => H+ + 2 Phosphate  (cytosol)
   Genes: WP_015879131.1 or WP_015879584.1 or WP_015879779.1

4. Inorganic triphosphatase (PPA2), EC 3.6.1.25
   H2O + Inorganic triphosphate => H+ + Phosphate + Diphosphate  (cytosol)
   Genes: WP_015879131.1 or WP_015879779.1

5. Phosphoenolpyruvate carboxylase (PPC), EC 4.1.1.31
   CO2 + H2O + Phosphoenolpyruvate => H+ + Oxaloacetate + Phosphate  (cytosol)
   Genes: WP_012728322.1

6. Phosphoenolpyruvate carboxykinase (PPCK), EC 4.1.1.49
   ATP + Oxaloacetate => ADP + CO2 + Phosphoenolpyruvate  (cytosol)
   Genes: WP_012728644.1